Gluconeogenesis in Wolbachia wRi

Genome GCF_000022285.1 (Alphaproteobacteria); 2 of 6 orthologous groups present.

- PpsA, Phosphoenolpyruvate synthase/pyruvate phosphate dikinase (COG0574; EC 2.7.9.1;EC 2.7.9.2): WRI_RS02645 (WP_173862868.1, 908 aa)
- SuhB, Archaeal fructose-1,6-bisphosphatase (COG0483; EC 3.1.3.11): WRI_RS06555 (WP_012673414.1, 231 aa)
Not found in this genome: PckA (COG1866), PckG (COG1274), Fbp (COG0158), FbpC (COG3855)
